A KEGG organism pathway
Organism: Vibrio antiquarius (Prokaryotes > Bacteria > other Gammaproteobacteria > Vibrio)
Projected from a reference pathway through KEGG orthologs, so not all of it need apply to this organism.

Reactions
Benzoyl phosphate => Benzoate. Benzoyl phosphate + H2O <=> Benzoate + Orthophosphate (R01421, EC 3.6.1.7). Catalysed by acylphosphatase: VEA_003410.
Phenol => 4-Hydroxybenzoate. 4-Hydroxybenzoate <=> Phenol + CO2 (R01238, EC 4.1.1.61). Catalysed by flavin prenyltransferase: VEA_001687.

Name of this pathway: Aminobenzoate degradation - Vibrio antiquarius
KEGG pathway vex00627
Class: Metabolism > Xenobiotics biodegradation and metabolism
